Organism: Mus musculus
Source: Rat Genome Database Pathway Ontology annotations
Evidence codes: ISO sequence orthology

Genes annotated directly: ISO from SMPDB (60):
Tnnt2, Plcb1, Kcnd3, Atp1b2, Atp1a3, Cacna2d2, Atp2a2, Ryr2, Abcc9, Fxyd2, Tpm1, Sntb2, Kcnj11, Dlg1, Tnnt1, Tnni2, Kcnh2, Kcne2, Slc8a1, Atp1b4, Pln, Tnnc2, Hcn4, Atp1b1, Prkar1a,
Kcnj4, Tpm2, Cacna1h, Atp1a1, Cacnb1, Kcnk1, Atp1a2, Kcnip2, Mylk, Kcnj3, Tnnt3, Atp1a4, Kcnj2, Tnni3, Tnnc1, Sntb1, Itpr1, Cacna1g, Abcc8, Kcnq1, Atp1b3, Adrb1, Chrm2, Tnni1, Alg10,
Scn5a, Cacna1c, Calm1, Agtr1a, Kcne1, Kcnj5, Prkaca, Kcnj8, Snta1, Kcna5

Pathway: nifedipine pharmacodynamics pathway
The pathway of nifedipine-target interaction and of the biochemical or physiological responses to drug. The drug is a calcium channel blocker, particularly the L-type channel.  Genetic variations can cause differences in the response of the organism to the drug.
Identifier: PW:0001249
Parent terms: is a nifedipine drug pathway
